A KEGG organism pathway
Organism: Tetrapisispora phaffii (Eukaryotes > Fungi > Ascomycetes > Saccharomycetes)
The steps and any description are KEGG's general ones. This genome's genes are matched to them by orthology.

[Reaction sequence 1 (genes listed for only part of it)]
1. L-Aspartate => Iminoaspartate. Reaction R00481 or R07410 or R07407. No gene is listed for this step.
2. Iminoaspartate => Quinolinate. Reaction R04292. No gene is listed for this step.
3. Quinolinate => Nicotinate D-ribonucleotide. Nicotinate D-ribonucleotide + Diphosphate + CO2 <=> Quinolinate + 5-Phospho-alpha-D-ribose 1-diphosphate (R03348, EC 2.4.2.19). Catalysed by nicotinate-nucleotide pyrophosphorylase (carboxylating): TPHA0G03620 (TPHA_0G03620).
4. Nicotinate D-ribonucleotide <=> Deamino-NAD+. ATP + Nicotinate D-ribonucleotide <=> Diphosphate + Deamino-NAD+ (R03005, EC 2.7.7.1, 2.7.7.18). Catalysed by nicotinamide mononucleotide adenylyltransferase: TPHA0F00880 (TPHA_0F00880); nicotinamide-nucleotide adenylyltransferase: TPHA0E03820 (TPHA_0E03820).
5. Deamino-NAD+ => NAD+. ATP + Deamino-NAD+ + L-Glutamine + H2O <=> AMP + Diphosphate + NAD+ + L-Glutamate (R00257, EC 6.3.5.1). Catalysed by NAD+ synthase (glutamine-hydrolysing): TPHA0D02100 (TPHA_0D02100).

[Further reactions]
* Nicotinate D-ribonucleotide <=> Nicotinate. Nicotinate D-ribonucleotide + Diphosphate + ADP + Orthophosphate <=> Nicotinate + 5-Phospho-alpha-D-ribose 1-diphosphate + ATP + H2O + H+ (R01724, EC 6.3.4.21). Catalysed by nicotinate phosphoribosyltransferase: TPHA0B02820 (TPHA_0B02820).
* Nicotinate D-ribonucleotide => Nicotinate D-ribonucleoside. Nicotinate D-ribonucleotide + H2O <=> Nicotinate D-ribonucleoside + Orthophosphate (R03346, EC 3.1.3.-). Catalysed by IMP and pyridine-specific 5'-nucleotidase: TPHA0J02930 (TPHA_0J02930); pyrimidine and pyridine-specific 5'-nucleotidase: TPHA0A05900 (TPHA_0A05900), TPHA0E02600 (TPHA_0E02600).
* Nicotinate D-ribonucleoside <=> Nicotinate. Nicotinate D-ribonucleoside + Orthophosphate <=> Nicotinate + alpha-D-Ribose 1-phosphate + H+ (R02295, EC 2.4.2.1). Catalysed by purine-nucleoside phosphorylase: TPHA0F02880 (TPHA_0F02880).
* Nicotinate D-ribonucleoside => Nicotinate D-ribonucleotide. Nicotinate D-ribonucleotide + ADP <=> Nicotinate D-ribonucleoside + ATP (R03347, EC 2.7.1.173). Catalysed by nicotinamide/nicotinate riboside kinase: TPHA0I01410 (TPHA_0I01410).
* Nicotinate D-ribonucleoside => Nicotinate. Nicotinate D-ribonucleoside + H2O <=> Nicotinate + D-Ribose (R10046, EC 3.2.2.3). Catalysed by uridine nucleosidase: TPHA0E02120 (TPHA_0E02120).
* Deamino-NAD+ => Nicotinate D-ribonucleotide. Deamino-NAD+ + H2O <=> AMP + Nicotinate D-ribonucleotide (R03004, EC 3.6.1.22). Catalysed by NAD+ diphosphatase: TPHA0J02380 (TPHA_0J02380).
* Nicotinamide => Nicotinate. Nicotinamide + H2O <=> Nicotinate + Ammonia (R01268, EC 3.5.1.19). Catalysed by nicotinamidase: TPHA0F00510 (TPHA_0F00510).
* NAD+ => Nicotinamide D-ribonucleotide. NAD+ + H2O <=> AMP + Nicotinamide D-ribonucleotide (R00103, EC 3.6.1.22). Catalysed by NAD+ diphosphatase: TPHA0J02380.
* Nicotinamide D-ribonucleotide <=> NAD+. ATP + Nicotinamide D-ribonucleotide <=> Diphosphate + NAD+ (R00137, EC 2.7.7.1, 2.7.7.18). Catalysed by nicotinamide mononucleotide adenylyltransferase: TPHA0F00880; nicotinamide-nucleotide adenylyltransferase: TPHA0E03820.
* NAD+ => NADP+. ATP + NAD+ <=> ADP + NADP+ (R00104, EC 2.7.1.23). Catalysed by NAD+ kinase: TPHA0F03350 (TPHA_0F03350), TPHA0O00450 (TPHA_0O00450).
* NAD+ => Nicotinamide. NAD+ + Histone N6-acetyl-L-lysine + H2O <=> Nicotinamide + Histone-L-lysine + O-Acetyl-ADP-ribose + H+ (R10633, EC 2.3.1.286). Catalysed by NAD-dependent protein deacetylase SIR2: TPHA0A00880 (TPHA_0A00880), TPHA0C00480 (TPHA_0C00480), TPHA0L00930 (TPHA_0L00930), TPHA0M00390 (TPHA_0M00390), TPHA0P00380 (TPHA_0P00380).
* NAD+ => Nicotinamide. NAD+ + Protein N6-acetyl-L-lysine + H2O <=> Nicotinamide + Protein lysine + O-Acetyl-ADP-ribose + H+ (R10634, EC 2.3.1.286). Catalysed by NAD-dependent protein deacetylase SIR2: TPHA0A00880, TPHA0C00480, TPHA0L00930, TPHA0M00390, TPHA0P00380.
* Nicotinamide D-ribonucleotide => Nicotinamide-beta-riboside. Nicotinamide D-ribonucleotide + H2O <=> Nicotinamide-beta-riboside + Orthophosphate (R02323, EC 3.1.3.-). Catalysed by IMP and pyridine-specific 5'-nucleotidase: TPHA0J02930; pyrimidine and pyridine-specific 5'-nucleotidase: TPHA0A05900, TPHA0E02600.
* Nicotinamide-beta-riboside => Nicotinamide. Nicotinamide-beta-riboside + H2O <=> Nicotinamide + D-Ribose (R01273, EC 3.2.2.3). Catalysed by uridine nucleosidase: TPHA0E02120.
* Nicotinamide-beta-riboside <=> Nicotinamide. Nicotinamide-beta-riboside + Orthophosphate <=> Nicotinamide + alpha-D-Ribose 1-phosphate (R02294, EC 2.4.2.1). Catalysed by purine-nucleoside phosphorylase: TPHA0F02880.
* Nicotinamide-beta-riboside => Nicotinamide D-ribonucleotide. ATP + Nicotinamide-beta-riboside <=> ADP + Nicotinamide D-ribonucleotide (R02324, EC 2.7.1.22). Catalysed by nicotinamide/nicotinate riboside kinase: TPHA0I01410.

This pathway is Nicotinate and nicotinamide metabolism - Tetrapisispora phaffii.
KEGG pathway tpf00760
Class: Metabolism > Metabolism of cofactors and vitamins

[Modules complete in this genome]
* NAD biosynthesis, tryptophan => quinolinate => NAD (M00912)
